superpathway of plastoquinol biosynthesis

Organism: Oropetium thomaeum
Source: OthomaeumCyc enzyme list, placed on PMN pathways by enzyme name (computationally predicted pathway/genome database)

Steps:
[4-hydroxyphenylpyruvate biosynthesis]
1. L-tyrosine + 2-oxoglutarate <=> 3-(4-hydroxyphenyl)pyruvate + L-glutamate (EC 2.6.1.1, 2.6.1.57, 2.6.1.5, 2.6.1.27; TYROSINE-AMINOTRANSFERASE-RXN)
   enzyme: tyrosine aminotransferase, encoded by Oropetium_20150105_07286, Oropetium_20150105_09255
[nonaprenyl diphosphate biosynthesis I]
2. geranyl diphosphate + 7 3-methylbut-3-en-1-yl diphosphate => all-trans-nonaprenyl diphosphate + 7 diphosphate (EC 2.5.1.84; TRANS-OCTAPRENYLTRANSTRANSFERASE-RXN)
   enzyme: solanesyl diphosphate synthase, encoded by Oropetium_20150105_14032, Oropetium_20150105_03748, Oropetium_20150105_10596, Oropetium_20150105_10597, Oropetium_20150105_14296
[plastoquinol-9 biosynthesis I]
3. 3-(4-hydroxyphenyl)pyruvate + dioxygen => CO2 + homogentisate (EC 1.13.11.27; 4-HYDROXYPHENYLPYRUVATE-DIOXYGENASE-RXN)
   enzyme: 4-hydroxyphenylpyruvate dioxygenase, encoded by Oropetium_20150105_18294
4. all-trans-nonaprenyl diphosphate + homogentisate + H+ => 2-methyl-6-all-trans-nonaprenyl-1,4-benzoquinol + CO2 + diphosphate (EC 2.5.1.117; RXN-2761)
   enzyme: homogentisate solanyltransferase, encoded by Oropetium_20150105_26787, Oropetium_20150105_16631, Oropetium_20150105_02705
5. S-adenosyl-L-methionine + 2-methyl-6-all-trans-nonaprenyl-1,4-benzoquinol => plastoquinol-9 + S-adenosyl-L-homocysteine + H+ (EC 2.1.1.295; RXN-2762)
   enzyme: 2-methyl-6-solanyl-1,4-benzoquinone methyltransferase, encoded by Oropetium_20150105_18247

Genes (12): Oropetium_20150105_07286, Oropetium_20150105_09255, Oropetium_20150105_14032, Oropetium_20150105_03748, Oropetium_20150105_10596, Oropetium_20150105_10597, Oropetium_20150105_14296, Oropetium_20150105_18294, Oropetium_20150105_26787, Oropetium_20150105_16631, Oropetium_20150105_02705, Oropetium_20150105_18247

Identifier: PWY-5864
Synonyms: superpathway of plastoquinone biosynthesis
Pathway class: Plastoquinol Biosynthesis
Sub-pathways: 4-hydroxyphenylpyruvate biosynthesis; nonaprenyl diphosphate biosynthesis I; plastoquinol-9 biosynthesis I
Linked pathways: L-tyrosine -> L-tyrosine Biosynthesis; geranyl diphosphate -> geranyl diphosphate biosynthesis; (2E,6E)-farnesyl diphosphate -> trans, trans-farnesyl diphosphate biosynthesis; chorismate -> chorismate biosynthesis I
Evidence in the reference record: computational

Summary (from the reference record of this pathway):
Plastoquinone, like ubiquinone, is a benzoquinone electron carrier. Plastoquinone is a member of the photosynthetic electron transport chain and is also a cofactor involved in the desaturation of phytoene in the synthesis of carotenoid, a photosynthetic pigment. It is found in higher plants, cyanobacteria and red, brown and green algae. Plastoquinone was isolated originally in in 1946 from alfalfa, but wasn't identified at the time. It was rediscovered in 1959 and its structure described in the same year (see [PMID 7022156]). The committed step in plastoquinone biosynthesis is condensation of homogentisate (providing the aromatic head) and solanesyl pyrophosphate (providing the hydrophobic prenyl tail). An analogous reaction is found in the pathway for vitamin E biosynthesis. There is some indication that the pathway for plastoquinone biosynthesis in cyanobacteria may be different than that of plants. Inactivation of the cyanobacterial 4-hydroxyphenylpyruvate dioxygenase, which catalyzes the conversion of p-hydroxyphenylpyruvate to homogentisate, while abolishing tocopherol biosynthesis, had no effect on the synthesis of plastoquinone [PMID 12123828]. This finding suggests that plastoquinone may be synthesized in cyanobacteria by a different pathway. However, such an alternative pathway has not been described.
